Non-phosphorylated Entner-Doudoroff pathway in Defluviitoga tunisiensis

Genome GCF_000953715.1 (Thermotogota); 4 of 11 orthologous groups present.

- Gdh, Glucose 1-dehydrogenase (COG1063; EC 1.1.1.47): DTL3_RS06035 (WP_045087945.1, 325 aa), DTL3_RS07575 (WP_045088192.1, 347 aa)
- GntF, Gluconate kinase (COG1070; EC 2.7.1.12): DTL3_RS02125 (WP_231854033.1, 513 aa), DTL3_RS05200 (WP_045087823.1, 483 aa), DTL3_RS05210 (WP_045087825.1, 506 aa), DTL3_RS05765 (WP_045087909.1, 497 aa), DTL3_RS06530 (WP_045088022.1, 491 aa)
- Gad, Gluconate dehydratase (COG4948; EC 4.2.1.39): DTL3_RS06505 (WP_045088017.1, 317 aa), DTL3_RS07425 (WP_045088166.1, 355 aa)
- GckA, Glycerate 2-kinase (COG2379; EC 2.7.1.165): DTL3_RS02895 (WP_045087448.1, 415 aa)
Not found in this genome: Gld (COG2303), Gnl (COG3386), GntK (COG3265), CutA (COG1529), CutB (COG1319), CutC (COG2080), GarK (COG1929)
